N-Glycan biosynthesis - Micropterus salmoides (largemouth bass)
KEGG pathway msam00510
Organism: Micropterus salmoides (largemouth bass) (Eukaryotes > Animals > Fishes > other Teleostei)
Genes are placed on KEGG's reference pathway by orthology. The organism may not use every step.
Class: Metabolism > Glycan biosynthesis and metabolism

N-glycans or asparagine-linked glycans are major constituents of glycoproteins in eukaryotes. N-glycans are covalently attached to asparagine with the consensus sequence of Asn-X-Ser/Thr by an N-glycosidic bond, GlcNAc b1- Asn. Biosynthesis of N-glycans begins on the cytoplasmic face of the ER membrane with the transferase reaction of UDP-GlcNAc and the lipid-like precursor P-Dol (dolichol phosphate) to generate GlcNAc a1- PP-Dol. After sequential addition of monosaccharides by ALG glycosyltransferases, the N-glycan precursor is attached by the OST (oligosaccharyltransferase) complex to the polypeptide chain that is being synthesized and translocated through the ER membrane. The protein-bound N-glycan precursor is subsequently trimmed, extended, and modified in the ER and Golgi by a complex series of reactions catalyzed by membrane-bound glycosidases and glycosyltransferases. N-glycans thus synthesized are classified into three types: high-mannose type, complex type, and hybrid type. Defects in N-glycan biosynthesis lead to a variety of human diseases known as congenital disorders of glycosylation.

## N-glycan precursor biosynthesis (module M00055, complete in this genome)
(1) Dolichyl phosphate => N-Acetyl-D-glucosaminyldiphosphodolichol. UDP-N-acetyl-alpha-D-glucosamine + Dolichyl phosphate <=> UMP + N-Acetyl-D-glucosaminyldiphosphodolichol (R05969, EC 2.7.8.15). Catalysed by UDP-N-acetylglucosamine--dolichyl-phosphate N-acetylglucosaminephosphotransferase: dpagt1 (119895713).
(2) N-Acetyl-D-glucosaminyldiphosphodolichol => N,N'-Chitobiosyldiphosphodolichol. UDP-N-acetyl-D-glucosamine + N-Acetyl-D-glucosaminyldiphosphodolichol <=> UDP + N,N'-Chitobiosyldiphosphodolichol (R05970, EC 2.4.1.141). Catalysed by beta-1,4-N-acetylglucosaminyltransferase: zgc:92907 (119889218), alg13 (119899873), 119906507; beta-1,4-N-acetylglucosaminyltransferase: alg14 (119906120).
(3) N,N'-Chitobiosyldiphosphodolichol => (GlcNAc)2 (Man)1 (PP-Dol)1. GDP-D-mannose + N,N'-Chitobiosyldiphosphodolichol <=> GDP + G00003 (R05972, EC 2.4.1.142). Catalysed by beta-1,4-mannosyltransferase: 119884373, alg1 (119895088).
(4) (GlcNAc)2 (Man)1 (PP-Dol)1 => (GlcNAc)2 (Man)2 (PP-Dol)1. GDP-D-mannose + G00003 <=> GDP + G00004 (R05973, EC 2.4.1.132). Catalysed by alpha-1,3/alpha-1,6-mannosyltransferase: alg2 (119897673).
(5) (GlcNAc)2 (Man)2 (PP-Dol)1 => (GlcNAc)2 (Man)3 (PP-Dol)1. GDP-D-mannose + G00004 <=> GDP + G00005 (R06238, EC 2.4.1.257). Catalysed by alpha-1,3/alpha-1,6-mannosyltransferase: alg2.
(6) (GlcNAc)2 (Man)3 (PP-Dol)1 => (GlcNAc)2 (Man)4 (PP-Dol)1. G00005 + GDP-D-mannose <=> G10526 + GDP (R06127, EC 2.4.1.131). Catalysed by alpha-1,2-mannosyltransferase: alg11 (119902765), 119903795, 119903810.
(7) (GlcNAc)2 (Man)4 (PP-Dol)1 => (GlcNAc)2 (Man)5 (PP-Dol)1. G10526 + GDP-D-mannose <=> G00006 + GDP (R06128, EC 2.4.1.131). Catalysed by alpha-1,2-mannosyltransferase: alg11, 119903795, 119903810.
(8) (GlcNAc)2 (Man)5 (PP-Dol)1 => (GlcNAc)2 (Man)6 (PP-Dol)1. Dolichyl phosphate D-mannose + G00006 <=> Dolichyl phosphate + G10595 (R06258, EC 2.4.1.258). Catalysed by alpha-1,3-mannosyltransferase: alg3 (119902871).
(9) (GlcNAc)2 (Man)6 (PP-Dol)1 => (GlcNAc)2 (Man)7 (PP-Dol)1. Dolichyl phosphate D-mannose + G10595 <=> Dolichyl phosphate + G10596 (R06259, EC 2.4.1.259). Catalysed by alpha-1,2-mannosyltransferase: alg9 (119895102).
(10) (GlcNAc)2 (Man)7 (PP-Dol)1 => (GlcNAc)2 (Man)8 (PP-Dol)1. Dolichyl phosphate D-mannose + G10596 <=> Dolichyl phosphate + G10597 (R06260, EC 2.4.1.260). Catalysed by alpha-1,6-mannosyltransferase: alg12 (119918384).
(11) (GlcNAc)2 (Man)8 (PP-Dol)1 => (GlcNAc)2 (Man)9 (PP-Dol)1. Dolichyl phosphate D-mannose + G10597 <=> Dolichyl phosphate + G00007 (R06261, EC 2.4.1.261). Catalysed by alpha-1,2-mannosyltransferase: alg9.
(12) From the substrate of step 1: Dolichyl phosphate => Dolichyl beta-D-glucosyl phosphate. UDP-glucose + Dolichyl phosphate <=> UDP + Dolichyl beta-D-glucosyl phosphate (R01005, EC 2.4.1.117). Catalysed by dolichyl-phosphate beta-glucosyltransferase: alg5 (119895751).
(13) Dolichyl beta-D-glucosyl phosphate + (GlcNAc)2 (Man)9 (PP-Dol)1 => (Glc)1 (GlcNAc)2 (Man)9 (PP-Dol)1. Dolichyl D-glucosyl phosphate + G00007 <=> Dolichyl phosphate + G10598 (R06262, EC 2.4.1.267). Catalysed by alpha-1,3-glucosyltransferase: alg6 (119900401).
(14) (Glc)1 (GlcNAc)2 (Man)9 (PP-Dol)1 => (Glc)2 (GlcNAc)2 (Man)9 (PP-Dol)1. Dolichyl D-glucosyl phosphate + G10598 <=> Dolichyl phosphate + G10599 (R06263, EC 2.4.1.265). Catalysed by alpha-1,3-glucosyltransferase: alg8 (119895165).
(15) (Glc)2 (GlcNAc)2 (Man)9 (PP-Dol)1 => (Glc)3 (GlcNAc)2 (Man)9 (PP-Dol)1. Dolichyl D-glucosyl phosphate + G10599 <=> Dolichyl phosphate + G00008 (R06264, EC 2.4.1.256). Catalysed by alpha-1,2-glucosyltransferase: alg10 (119918097).

## N-glycan biosynthesis, complex type (module M00075, complete in this genome)
(1) (GlcNAc)3 (Man)5 (Asn)1 => (GlcNAc)3 (Man)3 (Asn)1. G00013 + 2 H2O <=> G00014 + 2 alpha-D-Mannose (R05984, EC 3.2.1.114). Catalysed by alpha-mannosidase II: man2a2 (119893108), 119914086, 119914087.
(2) (GlcNAc)3 (Man)3 (Asn)1 => (GlcNAc)4 (Man)3 (Asn)1. UDP-N-acetyl-D-glucosamine + G00014 <=> UDP + G00015 (R05985, EC 2.4.1.143). Catalysed by alpha-1,6-mannosyl-glycoprotein beta-1,2-N-acetylglucosaminyltransferase: si:ch73-91k6.2 (119908417), mgat2 (119909037).
(3) (GlcNAc)4 (Man)3 (Asn)1 => (GlcNAc)5 (Man)3 (Asn)1. UDP-N-acetyl-D-glucosamine + G00015 <=> UDP + G00019 (R05986, EC 2.4.1.144). Catalysed by beta-1,4-mannosyl-glycoprotein beta-1,4-N-acetylglucosaminyltransferase: mgat3b (119898620).
(4) From the product of step 2: (GlcNAc)4 (Man)3 (Asn)1 => (GlcNAc)5 (Man)3 (Asn)1. UDP-N-acetyl-D-glucosamine + G00015 <=> UDP + G00020 (R05987, EC 2.4.1.145). Catalysed by alpha-1,3-mannosylglycoprotein beta-1,4-N-acetylglucosaminyltransferase A/B: mgat4b (119889291), mgat4a (119904288).
(5) (GlcNAc)5 (Man)3 (Asn)1 => (GlcNAc)6 (Man)3 (Asn)1. UDP-N-acetyl-D-glucosamine + G00020 <=> UDP + G00021 (R05991, EC 2.4.1.155). Catalysed by alpha-1,3(6)-mannosylglycoprotein beta-1,6-N-acetyl-glucosaminyltransferase: mgat5 (119902006), 119903256.
(6) (GlcNAc)6 (Man)3 (Asn)1 => (GlcNAc)7 (Man)3 (Asn)1. UDP-N-acetyl-D-glucosamine + G00021 <=> UDP + G00022 (R05992, EC 2.4.1.201). Catalysed by alpha-1,3-mannosylglycoprotein beta-1,4-N-acetylglucosaminyltransferase C: mgat4c (119894451), 119905770.
(7) From the product of step 2: (GlcNAc)4 (Man)3 (Asn)1 => Core fucose. GDP-L-fucose + G00015 <=> GDP + Core fucose (R05988, EC 2.4.1.68). Catalysed by glycoprotein 6-alpha-L-fucosyltransferase: fut8b (119908830).
(8) Core fucose => (Gal)2 (GlcNAc)4 (LFuc)1 (Man)3 (Asn)1. 2 UDP-D-galactose + Core fucose <=> 2 UDP + G00017 (R05989, EC 2.4.1.38). Catalysed by beta-1,4-galactosyltransferase 1: 119884175, 119908413; beta-1,4-galactosyltransferase 2: b4galt2 (119901943); beta-1,4-galactosyltransferase 3: si:dkey-199f5.8 (119897191), b4galt3 (119905708).
(9) (Gal)2 (GlcNAc)4 (LFuc)1 (Man)3 (Asn)1 => DS 3. 2 CMP-N-acetylneuraminate + G00017 <=> 2 CMP + DS 3 (R05990, EC 2.4.3.1). Catalysed by beta-galactoside alpha-2,6-sialyltransferase (sialyltransferase 1): st6gal1 (119894937).

## N-glycan precursor trimming (module M00073, complete in this genome)
(1) (Glc)3 (GlcNAc)2 (Man)9 (Asn)1 => (Glc)2 (GlcNAc)2 (Man)9 (Asn)1. H2O + G00009 <=> beta-D-Glucose + G00171 (R05979, EC 3.2.1.106). Catalysed by mannosyl-oligosaccharide glucosidase: mogs (119898950).
(2) (Glc)2 (GlcNAc)2 (Man)9 (Asn)1 => (Glc)1 (GlcNAc)2 (Man)9 (Asn)1. H2O + G00171 <=> D-Glucose + G00010 (R05980, EC 3.2.1.207). Catalysed by mannosyl-oligosaccharide alpha-1,3-glucosidase: 119906546.
(3) (Glc)1 (GlcNAc)2 (Man)9 (Asn)1 => (GlcNAc)2 (Man)9 (Asn)1. H2O + G00010 <=> D-Glucose + G00011 (R05981, EC 3.2.1.207). Catalysed by mannosyl-oligosaccharide alpha-1,3-glucosidase: 119906546.
(4) (GlcNAc)2 (Man)9 (Asn)1 => (GlcNAc)2 (Man)8 (Asn)1. H2O + G00011 <=> D-Mannose + G10694 (R06722, EC 3.2.1.209). Catalysed by endoplasmic reticulum Man9GlcNAc2 1,2-alpha-mannosidase: 119883771, 119892352, 119914215, 119917792.
(5) (GlcNAc)2 (Man)8 (Asn)1 => (GlcNAc)2 (Man)5 (Asn)1. G10694 + 3 H2O <=> G00012 + 3 D-Mannose (R12479, EC 3.2.1.113). Catalysed by mannosyl-oligosaccharide alpha-1,2-mannosidase: 119896813, 119897252, 119898261, man1a2 (119904498), man1a1 (119909577).

## Further reactions
- (Glc)3 (GlcNAc)2 (Man)9 (PP-Dol)1 + Protein asparagine => Dolichyl diphosphate + (Glc)3 (GlcNAc)2 (Man)9 (Asn)1. Protein asparagine + G00008 <=> Dolichyl diphosphate + G00009 (R05976, EC 2.4.99.18). Catalysed by dolichyl-diphosphooligosaccharide---protein glycosyltransferase subunit 4: ost4 (119909241); dolichyl-diphosphooligosaccharide---protein glycosyltransferase: stt3a (119895062), 119898105, 119907121; dolichyl-diphosphooligosaccharide---protein glycosyltransferase subunit 1 (ribophorin I): rpn1 (119885913); dolichyl-diphosphooligosaccharide---protein glycosyltransferase subunit 2 (ribophorin II): rpn2 (119886517), 119887453; dolichyl-diphosphooligosaccharide---protein glycosyltransferase subunit DAD1/OST2: dad1 (119902518); dolichyl-diphosphooligosaccharide---protein glycosyltransferase subunit DDOST/WBP1: ddost (119905989); dolichyl-diphosphooligosaccharide---protein glycosyltransferase subunit MAGT1/TUSC3: 119888233, tusc3 (119899360); oligosaccharyltransferase complex subunit OSTC: ostc (119913079); transmembrane protein 258: tmem258 (119894003); dolichyl-diphosphooligosaccharide--protein glycosyltransferase subunit KCP2: krtcap2 (119897584).
- Dolichol => Dolichyl phosphate. CTP + Dolichol <=> CDP + Dolichyl phosphate (R01018, EC 2.7.1.108). Catalysed by dolichol kinase: 119893970, dolk (119914605).
- GDP-mannose + Dolichyl phosphate => Dolichyl phosphate D-mannose. GDP-mannose + Dolichyl phosphate <=> GDP + Dolichyl phosphate D-mannose (R01009, EC 2.4.1.83). Catalysed by dolichol-phosphate mannosyltransferase: dpm1 (119906121); dolichol phosphate-mannose biosynthesis regulatory protein: dpm2 (119914183); dolichol-phosphate mannosyltransferase subunit 3: dpm3 (119907457).
- (GlcNAc)2 (Man)5 (Asn)1 => (GlcNAc)3 (Man)5 (Asn)1. UDP-N-acetyl-D-glucosamine + G00012 <=> UDP + G00013 (R05983, EC 2.4.1.101). Catalysed by alpha-1,3-mannosyl-glycoprotein beta-1,2-N-acetylglucosaminyltransferase: 119897150, 119897165, mgat1b (119907255).
- Dolichyl diphosphate => Dolichyl phosphate. Dolichyl diphosphate + H2O <=> Dolichyl phosphate + Orthophosphate (R01004, EC 3.6.1.43). Catalysed by dolichyldiphosphatase: dolpp1 (119914675).
- Polyprenol => Dolichol. Dolichol + NADP+ <=> Polyprenol + NADPH + H+ (R12299, EC 1.3.1.94). Catalysed by 3-oxo-5-alpha-steroid 4-dehydrogenase 3 / polyprenol reductase: srd5a3 (119894691).
- ditrans,polycis-Polyprenal => Dolichal. Dolichal + NADP+ <=> ditrans,polycis-Polyprenal + NADPH + H+ (R13444, EC 1.3.1.94). Catalysed by 3-oxo-5-alpha-steroid 4-dehydrogenase 3 / polyprenol reductase: srd5a3.

## Interactions and regulation (reference wiring, genes placed by orthology)
- Key: -> activation, -| inhibition, => induced expression, =| repressed expression, --- binding, -+- dissociation, ..> indirect effect, -/- lost interaction, ... state change.
- 119883771 [MAN1B] group (119883771 [MAN1B], 119892352 [MAN1B], 119914215 [MAN1B], 119917792 [MAN1B]) is linked to man1a2 group (man1a2, man1a1, 119896813 [MAN1A_C], 119897252 [MAN1A_C], 119898261 [MAN1A_C]) (relation type not given)
- man1a2 group is linked to mgat1b/119897150 [MGAT1]/119897165 [MGAT1] (relation type not given)

## Other genes on the map
- 119904276: beta-galactoside alpha-2,6-sialyltransferase 2-like isoform X1 [K00779; EC 2.4.3.1]
- 119907989: beta-galactoside alpha-2,6-sialyltransferase 2-like [K00779; EC 2.4.3.1]

## Modules complete in this genome
- N-glycan precursor biosynthesis (M00055)
- N-glycosylation by oligosaccharyltransferase (M00072)
- N-glycan precursor trimming (M00073)
- N-glycan biosynthesis, complex type (M00075)
